# Inositol phosphate metabolism - Methylomicrobium lacus
KEGG pathway mlau00562
Organism: Methylomicrobium lacus (Prokaryotes > Bacteria > other Gammaproteobacteria > Methylomicrobium)
The steps and any description are KEGG's general ones. This genome's genes are matched to them by orthology.
Only part of this genome's gene assignments is listed here.
Class: Metabolism > Carbohydrate metabolism

[Reactions]
Glycerone phosphate => D-Glyceraldehyde 3-phosphate. D-Glyceraldehyde 3-phosphate <=> Glycerone phosphate (R01015, EC 5.3.1.1). Catalysed by triosephosphate isomerase (TIM): tpiA (ACEPPP_01800).
